Organism: Lachancea thermotolerans CBS 6340. Proteins placed by automatic annotation (unreviewed entries).

Member: succinate-semialdehyde dehydrogenase (NAD(+)) (EC 1.2.1.24); succinate-semialdehyde dehydrogenase [NAD(P)(+)] (EC 1.2.1.16); succinate-semialdehyde dehydrogenase (NADP(+)) (EC 1.2.1.79). Genes: KLTH0G16126g (C5DND7)
  succinate semialdehyde + NAD(+) + H2O = succinate + NADH + 2 H(+) [RHEA:13217]
  succinate semialdehyde + NADP(+) + H2O = succinate + NADPH + 2 H(+) [RHEA:13213]

Pathway: 4-aminobutanoate degradation (amino-acid degradation) in Lachancea thermotolerans CBS 6340.
